# Protein modification > phosphorylation > TKL protein kinase superfamily > receptor-like protein kinase (RLCK-XIII)

Organism: Sequoiadendron giganteum
Source: MapMan bin assignment (PLAZA 5.0)

Genes assigned to this bin (1):
- SEGI_19290

Identifier: 18.4.1.43
Parent bin: Protein modification > phosphorylation > TKL protein kinase superfamily
